GMP biosynthesis via salvage pathway in Izhakiella australiensis

Class: Purine metabolism. Proteins placed by automatic annotation (unreviewed entries).

Sub-pathway: GMP from guanine
Step 1 of 1: hypoxanthine phosphoribosyltransferase (EC 2.4.2.8); xanthine phosphoribosyltransferase (EC 2.4.2.22). Genes: gpt (BTJ39_21885, A0A1S8YBD0)
  GMP + diphosphate = guanine + 5-phospho-alpha-D-ribose 1-diphosphate [RHEA:25424]
  IMP + diphosphate = hypoxanthine + 5-phospho-alpha-D-ribose 1-diphosphate [RHEA:17973]
  XMP + diphosphate = xanthine + 5-phospho-alpha-D-ribose 1-diphosphate [RHEA:10800]

Not placed at a step:
Member: inosine kinase (EC 2.7.1.73). Genes: gsk (BTJ39_20035, A0A1S8YEC3)
  inosine + ATP = IMP + ADP + H(+) [RHEA:21140]
  guanosine + ATP = GMP + ADP + H(+) [RHEA:27710]
